Xylan Metabolism in Paraburkholderia caryophylli Ballard 720
Subsystem of EMBL GEMs Paraburkholderia caryophylli Ballard 720, a genome-scale metabolic model of Paraburkholderia caryophylli Ballard 720. It holds 4 reactions and 2 genes.
The model file names no subsystems; reactions are grouped by the subsystem or pathway that their identifiers have in BiGG, VMH, KEGG or MetaCyc, so a group may be only a fragment of its pathway.

reaction | equation | compartment | EC | gene rule | PMID
Alpha-glucuronidase, de-branching xylan | H2O + Xylan (4 backbone units, 1 glcur side chain) ⇌ D-Glucuronate + Xylotetraose | cytosol | - | - | -
Exo-xylosidase | 3 H2O + Xylotetraose ⇌ 4 D-Xylose | cytosol | - | U0034_RS20475 [WP_085225321_1] or U0034_RS00400 [WP_085230419_1] | -
Exo-xylosidase | 2 H2O + Xylotriose ⇌ 3 D-Xylose | cytosol | - | U0034_RS20475 [WP_085225321_1] or U0034_RS00400 [WP_085230419_1] | -
Exo-xylosidase | H2O + Xylobiose ⇌ 2 D-Xylose | cytosol | - | U0034_RS20475 [WP_085225321_1] or U0034_RS00400 [WP_085230419_1] | -